Tetrahydrofolate biosynthesis in Sphingomonas adhaesiva

Class: Cofactor biosynthesis. Proteins placed by automatic annotation (unreviewed entries).

Sub-pathway: 7,8-dihydrofolate from 2-amino-4-hydroxy-6-hydroxymethyl-7,8-dihydropteridine diphosphate and 4-aminobenzoate
Step 1 of 2: dihydropteroate synthase (EC 2.5.1.15). Genes: folP (COA07_08200, A0A2A4I926)
  (7,8-dihydropterin-6-yl)methyl diphosphate + 4-aminobenzoate = 7,8-dihydropteroate + diphosphate [RHEA:19949]

Sub-pathway: 5,6,7,8-tetrahydrofolate from 7,8-dihydrofolate
Step 1 of 1: dihydrofolate reductase (EC 1.5.1.3). Genes: COA07_10135 (A0A2A4I7P7)
  (6S)-5,6,7,8-tetrahydrofolate + NADP(+) = 7,8-dihydrofolate + NADPH + H(+) [RHEA:15009]

Not placed at a step:
Other members. Genes: folK (COA07_13970, A0A2A4I4R0)
